Organism: Brassica oleracea
Source: MapMan bin assignment (PLAZA 5.0)

Genes assigned to this bin (2):
- BolC1t04253H
- BolC5t32978H

MapMan bin: Coenzyme metabolism > tetrapyrrol biosynthesis > 5-aminolevulinic acid formation > glutamyl-tRNA reductase regulation > regulatory factor (GluTRBP)
Identifier: 7.12.1.3.2
Parent bin: Coenzyme metabolism > tetrapyrrol biosynthesis > 5-aminolevulinic acid formation > glutamyl-tRNA reductase regulation
